β-alanine biosynthesis II

Organism: Ananas comosus
Source: PineappleCyc enzyme list, placed on PMN pathways by enzyme name (computationally predicted pathway/genome database)

Reaction steps:
1. coenzyme A + propanoate + ATP => propanoyl-CoA + diphosphate + AMP (EC 6.2.1.17; PROPIONATE--COA-LIGASE-RXN)
   enzyme: propanoate:CoA ligase (AMP-forming), encoded by Aco003035
2. propanoyl-CoA + an oxidized electron-transfer flavoprotein + H+ => acryloyl-CoA + a reduced electron-transfer flavoprotein (EC 1.3.8.1; PROPCOASYN-RXN)
   no enzyme is linked to this step in the database
3. acryloyl-CoA + H2O <=> 3-hydroxypropanoyl-CoA (EC 4.2.1.116; RXN-6383)
   no enzyme is linked to this step in the database
4. 3-hydroxypropanoyl-CoA + H2O => H+ + 3-hydroxypropanoate + coenzyme A (EC 3.1.2.4; RXN-6384)
   no enzyme is linked to this step in the database
5. 3-hydroxypropanoate + NAD+ => 3-oxopropanoate + NADH + H+ (EC 1.1.1.59; 3-HYDROXYPROPIONATE-DEHYDROGENASE-RXN)
   no enzyme is linked to this step in the database
6. 3-oxopropanoate + L-alanine => β-alanine + pyruvate (EC 2.6.1.18; 2.6.1.18-RXN)
   no enzyme is linked to this step in the database

Genes (1): Aco003035

Identifier: PWY-3941
Synonyms: β-alanine biosynthesis from proprionate
Pathway class: β Alanine Biosynthesis
Evidence in the reference record: curator inference

Summary (from the reference record of this pathway):
General information: The existence of a biosynthetic pathway from propionate leading to the formation of β-alanine has been shown to exist in bacteria and plants [PMID 13905315]. In several plants, the synthesis of β-alanine from propionate has been shown by radiotracer ([14C]-propionate) experiments [PMID 13905315]. The exact intermediate steps of the biosynthesis are uncertain and almost no enzyme information is available for this pathway at the time of this review.
